MapMan bin: RNA processing > RNA 3'-end processing > mRNA polyadenylation > Cleavage Stimulatory Factor (CstF) complex > component ESP1
Species: Malus domestica
Database: MapMan bin assignment (PLAZA 5.0)
Identifier: 16.3.1.3.4
Parent bin: RNA processing > RNA 3'-end processing > mRNA polyadenylation > Cleavage Stimulatory Factor (CstF) complex

Genes assigned to this bin (1):
- MD14G1227000
